Lipoic acid metabolism - Acidovorax sp. JS42
KEGG pathway ajs00785
Organism: Acidovorax sp. JS42 (Prokaryotes > Bacteria > Betaproteobacteria > Acidovorax)
Genes are placed on KEGG's reference pathway by orthology. The organism may not use every step.
Class: Metabolism > Metabolism of cofactors and vitamins

[Pyruvate oxidation, pyruvate => acetyl-CoA (module M00307, complete in this genome)]
1) Pyruvate + Thiamin diphosphate => 2-(alpha-Hydroxyethyl)thiamine diphosphate. Pyruvate + Thiamin diphosphate <=> 2-(alpha-Hydroxyethyl)thiamine diphosphate + CO2 (R00014, EC 1.2.4.1). Catalysed by pyruvate dehydrogenase E1 component: Ajs_2125, Ajs_1617.
2) 2-(alpha-Hydroxyethyl)thiamine diphosphate + Enzyme N6-(lipoyl)lysine <=> [Dihydrolipoyllysine-residue acetyltransferase] S-acetyldihydrolipoyllysine + Thiamin diphosphate (R03270, EC 1.2.4.1). Catalysed by pyruvate dehydrogenase E1 component: Ajs_2125, Ajs_1617.
3) [Dihydrolipoyllysine-residue acetyltransferase] S-acetyldihydrolipoyllysine => Acetyl-CoA + Enzyme N6-(dihydrolipoyl)lysine. Acetyl-CoA + Enzyme N6-(dihydrolipoyl)lysine <=> CoA + [Dihydrolipoyllysine-residue acetyltransferase] S-acetyldihydrolipoyllysine (R02569, EC 2.3.1.12). Catalysed by pyruvate dehydrogenase E2 component (dihydrolipoyllysine-residue acetyltransferase): Ajs_2124.
  Alternative to steps 1-3: Pyruvate => Acetyl-CoA. Pyruvate + CoA + NAD+ <=> Acetyl-CoA + CO2 + NADH + H+ (R00209, EC 1.2.1.104). Catalysed by pyruvate dehydrogenase E1 component: Ajs_2125, Ajs_1617; dihydrolipoyl dehydrogenase: Ajs_2245, Ajs_1352, Ajs_2123, Ajs_2096, Ajs_1824; pyruvate dehydrogenase E2 component (dihydrolipoyllysine-residue acetyltransferase): Ajs_2124.
4) Enzyme N6-(dihydrolipoyl)lysine <=> Enzyme N6-(lipoyl)lysine. Enzyme N6-(dihydrolipoyl)lysine + NAD+ <=> Enzyme N6-(lipoyl)lysine + NADH + H+ (R07618, EC 1.8.1.4). Catalysed by dihydrolipoyl dehydrogenase: Ajs_2245, Ajs_1352, Ajs_2123, Ajs_2096, Ajs_1824.

[Lipoic acid biosynthesis, plants and bacteria, octanoyl-ACP => dihydrolipoyl-E2/H (module M00881, complete in this genome)]
1) Octanoyl-[acp] => [Lipoyl-carrier protein E2]-N6-octanoyl-L-lysine. Octanoyl-[acp] + Lipoyl-carrier protein E2 <=> [Lipoyl-carrier protein E2]-N6-octanoyl-L-lysine + Acyl-carrier protein (R12427, EC 2.3.1.181). Catalysed by lipoyl(octanoyl) transferase: Ajs_0299.
2) [Lipoyl-carrier protein E2]-N6-octanoyl-L-lysine => Enzyme N6-(dihydrolipoyl)lysine. [Lipoyl-carrier protein E2]-N6-octanoyl-L-lysine + [Fe-S] cluster scaffold protein carrying a [4Fe-4S]2+ cluster + 2 S-Adenosyl-L-methionine + 2 Reduced [2Fe-2S] ferredoxin + 8 H+ <=> Enzyme N6-(dihydrolipoyl)lysine + [Fe-S] cluster scaffold protein + 2 Hydrogen sulfide + 4 Fe2+ + 2 L-Methionine + 2 5'-Deoxyadenosine + 2 Oxidized [2Fe-2S] ferredoxin (R12423, EC 2.8.1.8). Catalysed by lipoyl synthase: Ajs_0298.
3) From the substrate of step 1: Octanoyl-[acp] => [Glycine cleavage system H]-N6-octanoyl-L-lysine. Octanoyl-[acp] + Glycine cleavage system H <=> [Glycine cleavage system H]-N6-octanoyl-L-lysine + Acyl-carrier protein (R12428, EC 2.3.1.181). Catalysed by lipoyl(octanoyl) transferase: Ajs_0299.
4) [Glycine cleavage system H]-N6-octanoyl-L-lysine => Dihydrolipoylprotein. [Glycine cleavage system H]-N6-octanoyl-L-lysine + [Fe-S] cluster scaffold protein carrying a [4Fe-4S]2+ cluster + 2 S-Adenosyl-L-methionine + 2 Reduced [2Fe-2S] ferredoxin + 8 H+ <=> Dihydrolipoylprotein + [Fe-S] cluster scaffold protein + 2 Hydrogen sulfide + 4 Fe2+ + 2 L-Methionine + 2 5'-Deoxyadenosine + 2 Oxidized [2Fe-2S] ferredoxin (R12424, EC 2.8.1.8). Catalysed by lipoyl synthase: Ajs_0298.

[Glycine cleavage system (module M00621, complete in this genome)]
1) Glycine + Lipoylprotein <=> [Protein]-S8-aminomethyldihydrolipoyllysine + CO2 (R03425, EC 1.4.4.2). Catalysed by glycine cleavage system P protein (glycine dehydrogenase): Ajs_1936.
2) [Protein]-S8-aminomethyldihydrolipoyllysine + Tetrahydrofolate <=> Dihydrolipoylprotein + 5,10-Methylenetetrahydrofolate + Ammonia (R04125, EC 2.1.2.10). Catalysed by glycine cleavage system T protein (aminomethyltransferase): Ajs_1938.
3) Dihydrolipoylprotein <=> Lipoylprotein. Dihydrolipoylprotein + NAD+ <=> Lipoylprotein + NADH + H+ (R03815, EC 1.8.1.4). Catalysed by dihydrolipoyl dehydrogenase: Ajs_2245, Ajs_1352, Ajs_2123, Ajs_2096, Ajs_1824.
4) From the substrate of step 2: Glycine + Tetrahydrofolate => Ammonia + 5,10-Methylenetetrahydrofolate. Glycine + Tetrahydrofolate + NAD+ <=> 5,10-Methylenetetrahydrofolate + Ammonia + CO2 + NADH + H+ (R01221, EC 1.4.1.27). Catalysed by glycine cleavage system P protein (glycine dehydrogenase): Ajs_1936; dihydrolipoyl dehydrogenase: Ajs_2245, Ajs_1352, Ajs_2123, Ajs_2096, Ajs_1824; glycine cleavage system T protein (aminomethyltransferase): Ajs_1938; glycine cleavage system H protein: Ajs_1937.

[Further reactions]
  2-Oxoglutarate + Thiamin diphosphate => 3-Carboxy-1-hydroxypropyl-ThPP. 2-Oxoglutarate + Thiamin diphosphate <=> 3-Carboxy-1-hydroxypropyl-ThPP + CO2 (R00621, EC 1.2.4.2). Catalysed by 2-oxoglutarate dehydrogenase E1 component: Ajs_1822.
  3-Carboxy-1-hydroxypropyl-ThPP + Enzyme N6-(lipoyl)lysine <=> [Dihydrolipoyllysine-residue succinyltransferase] S-succinyldihydrolipoyllysine + Thiamin diphosphate (R03316, EC 1.2.4.2). Catalysed by 2-oxoglutarate dehydrogenase E1 component: Ajs_1822.
  [Dihydrolipoyllysine-residue succinyltransferase] S-glutaryldihydrolipoyllysine => Enzyme N6-(dihydrolipoyl)lysine + Glutaryl-CoA. Glutaryl-CoA + Enzyme N6-(dihydrolipoyl)lysine <=> CoA + [Dihydrolipoyllysine-residue succinyltransferase] S-glutaryldihydrolipoyllysine (R02571, EC 2.3.1.61). Catalysed by 2-oxoglutarate dehydrogenase E2 component (dihydrolipoamide succinyltransferase): Ajs_1823.
  [Dihydrolipoyllysine-residue succinyltransferase] S-succinyldihydrolipoyllysine => Succinyl-CoA + Enzyme N6-(dihydrolipoyl)lysine. Succinyl-CoA + Enzyme N6-(dihydrolipoyl)lysine <=> CoA + [Dihydrolipoyllysine-residue succinyltransferase] S-succinyldihydrolipoyllysine (R02570, EC 2.3.1.61). Catalysed by 2-oxoglutarate dehydrogenase E2 component (dihydrolipoamide succinyltransferase): Ajs_1823.
  (R)-Lipoate => Lipoyl-AMP. ATP + (R)-Lipoate <=> Diphosphate + Lipoyl-AMP (R07770, EC 6.3.1.20). Catalysed by lipoate---protein ligase: Ajs_0267.
  Octanoic acid => [Lipoyl-carrier protein E2]-N6-octanoyl-L-lysine. ATP + Octanoic acid + Lipoyl-carrier protein E2 <=> [Lipoyl-carrier protein E2]-N6-octanoyl-L-lysine + AMP + Diphosphate (R12429, EC 6.3.1.20). Catalysed by lipoate---protein ligase: Ajs_0267.
  (R)-Lipoate => Lipoylprotein. ATP + (R)-Lipoate + Glycine cleavage system H <=> Lipoylprotein + AMP + Diphosphate (R12433, EC 6.3.1.20). Catalysed by lipoate---protein ligase: Ajs_0267.
  Dihydrolipoate => Dihydrolipoyl-AMP. ATP + Dihydrolipoate <=> Dihydrolipoyl-AMP + Diphosphate (R12434). Catalysed by lipoate---protein ligase: Ajs_0267.
  (R)-Lipoate => Enzyme N6-(lipoyl)lysine. ATP + (R)-Lipoate + Lipoyl-carrier protein E2 <=> Enzyme N6-(lipoyl)lysine + AMP + Diphosphate (R12449, EC 6.3.1.20). Catalysed by lipoate---protein ligase: Ajs_0267.

[Modules complete in this genome]
  Glycine cleavage system (M00621)
  Pyruvate oxidation, pyruvate => acetyl-CoA (M00307)
  Lipoic acid biosynthesis, plants and bacteria, octanoyl-ACP => dihydrolipoyl-E2/H (M00881)
